Pathway: Phenylalanine, tyrosine and tryptophan biosynthesis - Corynebacterium choanae
KEGG pathway ccho00400
Organism: Corynebacterium choanae (Prokaryotes > Bacteria > Actinomycetota > Corynebacterium)
Derived from the reference map by orthology, which does not show that the pathway is active here.
Class: Metabolism > Amino acid metabolism

[Tryptophan biosynthesis, chorismate => tryptophan (module M00023, complete in this genome)]
1) Chorismate => Anthranilate. Chorismate + Ammonia <=> Anthranilate + Pyruvate + H2O (R00985, EC 4.1.3.27). Catalysed by anthranilate synthase component I: trpE (CCHOA_11695); anthranilate synthase/phosphoribosyltransferase: trpGD (CCHOA_11700). Alternatively: Chorismate + L-Glutamine <=> Anthranilate + Pyruvate + L-Glutamate (R00986, EC 4.1.3.27). Catalysed by anthranilate synthase component I: trpE; anthranilate synthase/phosphoribosyltransferase: trpGD.
2) Anthranilate <=> N-(5-Phospho-D-ribosyl)anthranilate. N-(5-Phospho-D-ribosyl)anthranilate + Diphosphate <=> Anthranilate + 5-Phospho-alpha-D-ribose 1-diphosphate (R01073, EC 2.4.2.18). Catalysed by anthranilate synthase/phosphoribosyltransferase: trpGD.
3) N-(5-Phospho-D-ribosyl)anthranilate <=> 1-(2-Carboxyphenylamino)-1-deoxy-D-ribulose 5-phosphate (R03509, EC 5.3.1.24). Catalysed by indole-3-glycerol phosphate synthase / phosphoribosylanthranilate isomerase: trpC2 (CCHOA_11705); phosphoribosyl isomerase A: hisA (CCHOA_02930).
4) 1-(2-Carboxyphenylamino)-1-deoxy-D-ribulose 5-phosphate <=> Indoleglycerol phosphate. 1-(2-Carboxyphenylamino)-1-deoxy-D-ribulose 5-phosphate <=> Indoleglycerol phosphate + CO2 + H2O (R03508, EC 4.1.1.48). Catalysed by indole-3-glycerol phosphate synthase: trpC1 (CCHOA_02960); indole-3-glycerol phosphate synthase / phosphoribosylanthranilate isomerase: trpC2.
5) Indoleglycerol phosphate <=> L-Tryptophan. L-Serine + Indoleglycerol phosphate <=> L-Tryptophan + D-Glyceraldehyde 3-phosphate + H2O (R02722, EC 4.2.1.20). Catalysed by tryptophan synthase alpha chain: trpA (CCHOA_11715); tryptophan synthase beta chain: trpB1 (CCHOA_04435), trpB2 (CCHOA_11720).

[Shikimate pathway, phosphoenolpyruvate + erythrose-4P => chorismate (module M00022, partly present)]
1) Phosphoenolpyruvate + D-Erythrose 4-phosphate => 2-Dehydro-3-deoxy-D-arabino-heptonate 7-phosphate. Phosphoenolpyruvate + D-Erythrose 4-phosphate + H2O <=> 2-Dehydro-3-deoxy-D-arabino-heptonate 7-phosphate + Orthophosphate (R01826, EC 2.5.1.54). Catalysed by 3-deoxy-7-phosphoheptulonate synthase: aroG (CCHOA_07865).
2) 2-Dehydro-3-deoxy-D-arabino-heptonate 7-phosphate => 3-Dehydroquinate. 2-Dehydro-3-deoxy-D-arabino-heptonate 7-phosphate <=> 3-Dehydroquinate + Orthophosphate (R03083, EC 4.2.3.4). Catalysed by 3-dehydroquinate synthase: aroB (CCHOA_06360).
3) 3-Dehydroquinate <=> 3-Dehydroshikimate. 3-Dehydroquinate <=> 3-Dehydroshikimate + H2O (R03084, EC 4.2.1.10). Catalysed by 3-dehydroquinate dehydratase I: CCHOA_11550; 3-dehydroquinate dehydratase II: aroQ (CCHOA_06355).
4) 3-Dehydroshikimate <=> Shikimate. Reaction R02413. No gene is listed for this step.
5) Shikimate => Shikimate 3-phosphate. ATP + Shikimate <=> ADP + Shikimate 3-phosphate (R02412, EC 2.7.1.71). Catalysed by shikimate kinase: aroK (CCHOA_06365).
6) Shikimate 3-phosphate <=> 5-O-(1-Carboxyvinyl)-3-phosphoshikimate. Phosphoenolpyruvate + Shikimate 3-phosphate <=> Orthophosphate + 5-O-(1-Carboxyvinyl)-3-phosphoshikimate (R03460, EC 2.5.1.19). Catalysed by 3-phosphoshikimate 1-carboxyvinyltransferase: aroA (CCHOA_02535).
7) 5-O-(1-Carboxyvinyl)-3-phosphoshikimate => Chorismate. 5-O-(1-Carboxyvinyl)-3-phosphoshikimate <=> Chorismate + Orthophosphate (R01714, EC 4.2.3.5). Catalysed by chorismate synthase: aroC (CCHOA_06375).

[Phenylalanine biosynthesis, chorismate => phenylpyruvate => phenylalanine (module M00024, partly present)]
1) Chorismate <=> Prephenate (R01715, EC 5.4.99.5). Catalysed by chorismate mutase: CCHOA_03270.
2) Prephenate => Phenylpyruvate. Prephenate <=> Phenylpyruvate + H2O + CO2 (R01373, EC 4.2.1.51). Catalysed by prephenate dehydratase: pheA (CCHOA_00475).
3) Phenylpyruvate <=> L-Phenylalanine. L-Phenylalanine + 2-Oxoglutarate <=> Phenylpyruvate + L-Glutamate (R00694, EC 2.6.1.9). Catalysed by histidinol-phosphate aminotransferase: hisC (CCHOA_02905), cobD (CCHOA_08105), pat (CCHOA_11270).

[Tyrosine biosynthesis, chorismate => HPP => tyrosine (module M00025, partly present)]
1) Chorismate <=> Prephenate. Reaction R01715 (CCHOA_03270), as in step 1 of module M00024.
2) Prephenate <=> 3-(4-Hydroxyphenyl)pyruvate. Prephenate + NAD+ <=> 3-(4-Hydroxyphenyl)pyruvate + CO2 + NADH + H+ (R01728, EC 1.3.1.12). Catalysed by prephenate dehydrogenase: CCHOA_11245.
3) 3-(4-Hydroxyphenyl)pyruvate <=> L-Tyrosine. L-Tyrosine + 2-Oxoglutarate <=> 3-(4-Hydroxyphenyl)pyruvate + L-Glutamate (R00734, EC 2.6.1.9). Catalysed by histidinol-phosphate aminotransferase: hisC, cobD, pat.

[Further reactions]
L-Arogenate => L-Phenylalanine. L-Arogenate <=> L-Phenylalanine + H2O + CO2 (R00691, EC 4.2.1.51). Catalysed by prephenate dehydratase: pheA.
Indoleglycerol phosphate <=> Indole. Indoleglycerol phosphate <=> Indole + D-Glyceraldehyde 3-phosphate (R02340, EC 4.2.1.20). Catalysed by tryptophan synthase alpha chain: trpA; tryptophan synthase beta chain: trpB1, trpB2.
Indole => L-Tryptophan. L-Serine + Indole <=> L-Tryptophan + H2O (R00674, EC 4.2.1.20). Catalysed by tryptophan synthase alpha chain: trpA; tryptophan synthase beta chain: trpB1, trpB2.

[Modules complete in this genome]
Tryptophan biosynthesis, chorismate => tryptophan (M00023)
